Lipoprotein biosynthesis (diacylglyceryl transfer) in Marilutibacter maris

Class: Protein modification. Proteins placed by automatic annotation (unreviewed entries).

Member: phosphatidylglycerol--prolipoprotein diacylglyceryl transferase (EC 2.5.1.145). Genes: lgt (C9I47_2455, A0A2U9T6G4)
  L-cysteinyl-[prolipoprotein] + a 1,2-diacyl-sn-glycero-3-phospho-(1'-sn-glycerol) = an S-1,2-diacyl-sn-glyceryl-L-cysteinyl-[prolipoprotein] + sn-glycerol 1-phosphate + H(+) [RHEA:56712]
